Myo-inositol biosynthesis in Heterotrigona itama

Class: Polyol metabolism. Proteins placed by automatic annotation (unreviewed entries).

Sub-pathway: myo-inositol from D-glucose 6-phosphate
Step 1 of 2: inositol-3-phosphate synthase (EC 5.5.1.4). Genes: MHI_LOCUS657568 (A0A6V7HC79)
  D-glucose 6-phosphate = 1D-myo-inositol 3-phosphate [RHEA:10716]
Step 2 of 2: inositol-phosphate phosphatase (EC 3.1.3.25). Genes: MHI_LOCUS111993 (A0A6V7GW17), MHI_LOCUS849007 (A0A6V7HFP2), MHI_LOCUS848865 (A0A6V7HGD6)
  a myo-inositol phosphate + H2O = myo-inositol + phosphate [RHEA:24056]
